Phospholipid metabolism in Nocardia mexicana

Class: Lipid metabolism. Proteins placed by automatic annotation (unreviewed entries).

Other members. Genes: DFR68_12314 (A0A370GKI3), DFR68_101626 (A0A370HGA0)
